Regulation of MITF-M-dependent genes involved in pigmentation

Organism: Drosophila melanogaster
Source: Reactome R-DME-9824585

Inferred computationally, by protein orthology, from the curated human pathway; names of forms and residue numbers follow that pathway's proteins.

Part of: MITF-M-dependent gene expression

Evidence (PubMed): 27939378, 7969139, 16029416, 12819038, 16303920, 9447965, 7824265, 19995375, 31123060, 18281284

Steps:

(1) USF1 is phosphorylated by p-MAPK14
2 ATP + USF1 dimer => pT153 USF1 dimer + 2 ADP
Compartment: nucleoplasm
Catalysed by: p-T180,Y182-MAPK14 (p38b), protein serine/threonine kinase activity (active unit: p-T180,Y182-MAPK14 (p38b)) (EC 2.7.11.-)
Where:
  USF1 dimer = complex of 2 Usf(1-310)
  pT153 USF1 dimer = complex of 2 phospho-Usf
  phospho-Usf: with O-phospho-L-threonine at 153
  p-T180,Y182-MAPK14 (p38b): with O-phospho-L-threonine at 180, O4'-phospho-L-tyrosine at 182
Evidence (PubMed): 9550420, 11532965, 15358786, 19389701

Members (2): Usf, p38b